Transport, Inner Membrane in Shewanella psychrophila WP2
Subsystem of EMBL GEMs Shewanella psychrophila WP2, a genome-scale metabolic model of Shewanella psychrophila WP2. It holds 174 reactions and 69 genes.
The model file names no subsystems; reactions are grouped by the subsystem or pathway that their identifiers have in BiGG, VMH, KEGG or MetaCyc, so a group may be only a fragment of its pathway.

reaction | equation | compartment | EC | gene rule | PMID
1,2 diacylglycerol transport via flipping (periplasm to cytoplasm, n-C18:1) | 1,2-Diacyl-sn-glycerol (dioctadec-11-enoyl, n-C18:1) [periplasm] => 1,2-Diacyl-sn-glycerol (dioctadec-11-enoyl, n-C18:1) [cytosol] | several | - | - | -
2-Acyl-sn-glycero-3-phosphatidate (n-C12:0) transporter via facilitated diffusion (periplasm) | 2-dodecanoyl-sn-glycerol 3-phosphate [periplasm] => 2-dodecanoyl-sn-glycerol 3-phosphate [cytosol] | several | - | - | -
2-Acyl-sn-glycero-3-phosphatidate (n-C14:0) transporter via facilitated diffusion (periplasm) | 2-tetradecanoyl-sn-glycerol 3-phosphate [periplasm] => 2-tetradecanoyl-sn-glycerol 3-phosphate [cytosol] | several | - | - | -
2-Acyl-sn-glycero-3-phosphatidate (n-C14:1) transporter via facilitated diffusion (periplasm) | 2-tetradec-7-enoyl-sn-glycerol 3-phosphate [periplasm] => 2-tetradec-7-enoyl-sn-glycerol 3-phosphate [cytosol] | several | - | - | -
2-Acyl-sn-glycero-3-phosphatidate (n-C16:0) transporter via facilitated diffusion (periplasm) | 2-hexadecanoyl-sn-glycerol 3-phosphate [periplasm] => 2-hexadecanoyl-sn-glycerol 3-phosphate [cytosol] | several | - | - | -
2-Acyl-sn-glycero-3-phosphatidate (n-C16:1) transporter via facilitated diffusion (periplasm) | 2-hexadec-9-enoyl-sn-glycerol 3-phosphate [periplasm] => 2-hexadec-9-enoyl-sn-glycerol 3-phosphate [cytosol] | several | - | - | -
2-Acyl-sn-glycero-3-phosphatidate (n-C18:0) transporter via facilitated diffusion (periplasm) | 2-octadecanoyl-sn-glycerol 3-phosphate [periplasm] => 2-octadecanoyl-sn-glycerol 3-phosphate [cytosol] | several | - | - | -
2-Acyl-sn-glycero-3-phosphatidate (n-C18:1) transporter via facilitated diffusion (periplasm) | 2-octadec-11-enoyl-sn-glycerol 3-phosphate [periplasm] => 2-octadec-11-enoyl-sn-glycerol 3-phosphate [cytosol] | several | - | - | -
2-Acyl-sn-glycero-3-phosphoethanolamine (n-C12:0) transporter via facilitated diffusion (periplasm) | 2-Acyl-sn-glycero-3-phosphoethanolamine (n-C12:0) [periplasm] => 2-Acyl-sn-glycero-3-phosphoethanolamine (n-C12:0) [cytosol] | several | - | - | -
2-Acyl-sn-glycero-3-phosphoethanolamine (n-C14:0) transporter via facilitated diffusion (periplasm) | 2-Acyl-sn-glycero-3-phosphoethanolamine (n-C14:0) [periplasm] => 2-Acyl-sn-glycero-3-phosphoethanolamine (n-C14:0) [cytosol] | several | - | - | -
2-Acyl-sn-glycero-3-phosphoethanolamine (n-C14:1) transporter via facilitated diffusion (periplasm) | 2-Acyl-sn-glycero-3-phosphoethanolamine (n-C14:1) [periplasm] => 2-Acyl-sn-glycero-3-phosphoethanolamine (n-C14:1) [cytosol] | several | - | - | -
2-Acyl-sn-glycero-3-phosphoethanolamine (n-C16:0) transporter via facilitated diffusion (periplasm) | 2-Acyl-sn-glycero-3-phosphoethanolamine (n-C16:0) [periplasm] => 2-Acyl-sn-glycero-3-phosphoethanolamine (n-C16:0) [cytosol] | several | - | - | -
2-Acyl-sn-glycero-3-phosphoethanolamine (n-C16:1) transporter via facilitated diffusion (periplasm) | 2-Acyl-sn-glycero-3-phosphoethanolamine (n-C16:1) [periplasm] => 2-Acyl-sn-glycero-3-phosphoethanolamine (n-C16:1) [cytosol] | several | - | - | -
2-Acyl-sn-glycero-3-phosphoethanolamine (n-C18:0) transporter via facilitated diffusion (periplasm) | 2-Acyl-sn-glycero-3-phosphoethanolamine (n-C18:0) [periplasm] => 2-Acyl-sn-glycero-3-phosphoethanolamine (n-C18:0) [cytosol] | several | - | - | -
2-Acyl-sn-glycero-3-phosphoethanolamine (n-C18:1) transporter via facilitated diffusion (periplasm) | 2-Acyl-sn-glycero-3-phosphoethanolamine (n-C18:1) [periplasm] => 2-Acyl-sn-glycero-3-phosphoethanolamine (n-C18:1) [cytosol] | several | - | - | -
2-Acyl-sn-glycero-3-phosphoglycerol (n-C12:0) transporter via facilitated diffusion (periplasm) | 2-Acyl-sn-glycero-3-phosphoglycerol (n-C12:0) [periplasm] => 2-Acyl-sn-glycero-3-phosphoglycerol (n-C12:0) [cytosol] | several | - | - | -
2-Acyl-sn-glycero-3-phosphoglycerol (n-C14:0) transporter via facilitated diffusion (periplasm) | 2-Acyl-sn-glycero-3-phosphoglycerol (n-C14:0) [periplasm] => 2-Acyl-sn-glycero-3-phosphoglycerol (n-C14:0) [cytosol] | several | - | - | -
2-Acyl-sn-glycero-3-phosphoglycerol (n-C14:1) transporter via facilitated diffusion (periplasm) | 2-Acyl-sn-glycero-3-phosphoglycerol (n-C14:1) [periplasm] => 2-Acyl-sn-glycero-3-phosphoglycerol (n-C14:1) [cytosol] | several | - | - | -
2-Acyl-sn-glycero-3-phosphoglycerol (n-C16:0) transporter via facilitated diffusion (periplasm) | 2-Acyl-sn-glycero-3-phosphoglycerol (n-C16:0) [periplasm] => 2-Acyl-sn-glycero-3-phosphoglycerol (n-C16:0) [cytosol] | several | - | - | -
2-Acyl-sn-glycero-3-phosphoglycerol (n-C16:1) transporter via facilitated diffusion (periplasm) | 2-Acyl-sn-glycero-3-phosphoglycerol (n-C16:1) [periplasm] => 2-Acyl-sn-glycero-3-phosphoglycerol (n-C16:1) [cytosol] | several | - | - | -
2-Acyl-sn-glycero-3-phosphoglycerol (n-C18:0) transporter via facilitated diffusion (periplasm) | 2-Acyl-sn-glycero-3-phosphoglycerol (n-C18:0) [periplasm] => 2-Acyl-sn-glycero-3-phosphoglycerol (n-C18:0) [cytosol] | several | - | - | -
2-Acyl-sn-glycero-3-phosphoglycerol (n-C18:1) transporter via facilitated diffusion (periplasm) | 2-Acyl-sn-glycero-3-phosphoglycerol (n-C18:1) [periplasm] => 2-Acyl-sn-glycero-3-phosphoglycerol (n-C18:1) [cytosol] | several | - | - | -
D Glycerate 2 phosphate phosphate antiporter periplasm | Phosphate [cytosol] + D-Glycerate 2-phosphate [periplasm] => D-Glycerate 2-phosphate [cytosol] + Phosphate [periplasm] | several | - | - | -
3 Phospho D glycerate phosphate antiporter periplasm | Phosphate [cytosol] + 3-Phospho-D-glycerate [periplasm] => 3-Phospho-D-glycerate [cytosol] + Phosphate [periplasm] | several | - | - | -
4-hydroxybenzoaldehyde transport in via proton symport  (periplasm) | H+ [periplasm] + 4-Hydroxybenzaldehyde [periplasm] => H+ [cytosol] + 4-Hydroxybenzaldehyde [cytosol] | several | - | - | -
4 hydroxyphenylacetate transport in via proton symport periplasm | H+ [periplasm] + 4-Hydroxyphenylacetate [periplasm] => H+ [cytosol] + 4-Hydroxyphenylacetate [cytosol] | several | - | WP_077755423.1 | -
4-hydroxy-L-threonine transport | H+ [periplasm] + 4-Hydroxy-L-threonine [periplasm] <=> 4-Hydroxy-L-threonine [cytosol] + H+ [cytosol] | several | - | - | -
5-Methylthio-D-ribose transport via proton symport (periplasm) | 5-Methylthio-D-ribose [cytosol] + H+ [cytosol] => 5-Methylthio-D-ribose [periplasm] + H+ [periplasm] | several | - | - | -
Acetoacetate transport via proton symport  (periplasm) | Acetoacetate [periplasm] + H+ [periplasm] <=> Acetoacetate [cytosol] + H+ [cytosol] | several | - | WP_077751759.1 | -
Acetaldehyde reversible transport (periplasm) | Acetaldehyde [periplasm] <=> Acetaldehyde [cytosol] | several | - | none (spontaneous) | -
N-Acetyl-D-glucosamine transport via PEP:Pyr PTS  (periplasm) | Phosphoenolpyruvate [cytosol] + N-Acetyl-D-glucosamine [periplasm] => N-Acetyl-D-glucosamine 6-phosphate [cytosol] + Pyruvate [cytosol] | several | - | (WP_077751205.1 and WP_077751208.1 and WP_077752485.1) or (WP_077751205.1 and WP_077751206.1 and WP_077751208.1 and WP_077752485.1) | -
Pyruvate reversible transport via proton symport (periplasm) | H+ [periplasm] + Pyruvate [periplasm] <=> H+ [cytosol] + Pyruvate [cytosol] | several | - | WP_077753581.1 | -
Cisaconitate transport periplasm | Cis-Aconitate [periplasm] => Cis-Aconitate [cytosol] | several | - | - | -
O-Acetyl-L-serine export via facilitated transport | O-Acetyl-L-serine [cytosol] => O-Acetyl-L-serine [periplasm] | several | - | WP_077752362.1 | -
Acetate reversible transport via proton symport (periplasm) | Acetate [periplasm] + H+ [periplasm] <=> Acetate [cytosol] + H+ [cytosol] | several | - | WP_077753581.1 | -
Na+/Acetate symport (periplasm) | Acetate [periplasm] + Sodium [periplasm] <=> Acetate [cytosol] + Sodium [cytosol] | several | - | WP_077753581.1 | -
Adenine transport via proton symport (reversible) (periplasm) | Adenine [periplasm] + H+ [periplasm] <=> Adenine [cytosol] + H+ [cytosol] | several | - | WP_077752526.1 or WP_077754303.1 | -
L-alanine transport in via sodium symport (periplasm) | L-Alanine [periplasm] + Sodium [periplasm] => L-Alanine [cytosol] + Sodium [cytosol] | several | - | WP_077752703.1 | -
Arsenite transporter via sodium antiport (periplasm) | Arsenite [cytosol] + Sodium [periplasm] => Sodium [cytosol] + Arsenite [periplasm] | several | - | WP_077755184.1 | -
Aspartate transport via proton symport (2 H) (periplasm) | L-Aspartate [periplasm] + 2 H+ [periplasm] => L-Aspartate [cytosol] + 2 H+ [cytosol] | several | - | WP_077753538.1 or WP_077754877.1 | -
L-asparate transport via proton symport (3 H) (periplasm) | L-Aspartate [periplasm] + 3 H+ [periplasm] => L-Aspartate [cytosol] + 3 H+ [cytosol] | several | - | WP_077751975.1 | -
L-aspartate transport in via proton symport (periplasm) | L-Aspartate [periplasm] + H+ [periplasm] => L-Aspartate [cytosol] + H+ [cytosol] | several | - | WP_077753999.1 | -
Butanol transport via proton symport (periplasm) | H+ [periplasm] + Butanol [periplasm] <=> H+ [cytosol] + Butanol [cytosol] | several | - | - | -
Butyrate transport via proton symport, reversible (periplasm) | Butyrate (n-C4:0) [periplasm] + H+ [periplasm] <=> Butyrate (n-C4:0) [cytosol] + H+ [cytosol] | several | - | WP_077751759.1 or WP_077753581.1 | -
Butyrate transport via sodium symport (periplasm) | Butyrate (n-C4:0) [periplasm] + Sodium [periplasm] => Butyrate (n-C4:0) [cytosol] + Sodium [cytosol] | several | - | WP_077753581.1 | -
Benzaldehyde transport in via proton symport (periplasm) | H+ [periplasm] + Benzaldehyde [periplasm] => H+ [cytosol] + Benzaldehyde [cytosol] | several | - | - | -
Benzoate transport in via proton symport (periplasm) | H+ [periplasm] + Benzoate [periplasm] => H+ [cytosol] + Benzoate [cytosol] | several | - | WP_077750768.1 | -
Choline transport via proton symport (periplasm) | Choline [periplasm] + H+ [periplasm] => Choline [cytosol] + H+ [cytosol] | several | - | WP_077752345.1 | -
Chitobiose transport via PEP:Pyr PTS (periplasm) | Phosphoenolpyruvate [cytosol] + N,N'-diacetylchitobiose [periplasm] => Diacetylchitobiose-6-phosphate [cytosol] + Pyruvate [cytosol] | several | - | WP_077751206.1 | -
CO2 transporter via diffusion (periplasm) | CO2 [periplasm] <=> CO2 [cytosol] | several | - | none (spontaneous) | -
Cytosine transport in via proton symport (periplasm) | Cytosine [periplasm] + H+ [periplasm] => Cytosine [cytosol] + H+ [cytosol] | several | - | WP_077755566.1 | -
Cyanate transport via proton symport (periplasm) | Cyanate [periplasm] + H+ [periplasm] => Cyanate [cytosol] + H+ [cytosol] | several | - | WP_077751252.1 | -
L-cysteine export via ABC system (cytoplasm to periplasm) | ATP [cytosol] + L-Cysteine [cytosol] + H2O [cytosol] => ADP [cytosol] + H+ [cytosol] + Phosphate [cytosol] + L-Cysteine [periplasm] | several | 3.6.3.21 | WP_077754935.1 and WP_077754936.1 | -
D-cysteine uptake via ABC system (periplasm) | ATP [cytosol] + H2O [cytosol] + D-Cysteine [periplasm] => ADP [cytosol] + D-Cysteine [cytosol] + H+ [cytosol] + Phosphate [cytosol] | several | - | - | -
L-cysteine export via facilitated transport | L-Cysteine [cytosol] => L-Cysteine [periplasm] | several | - | WP_077752362.1 | -
Dihydroxyacetone transport via facilitated diffusion (periplasm) | Dihydroxyacetone [periplasm] <=> Dihydroxyacetone [cytosol] | several | - | - | -
D-lactate transport via proton symport (periplasm) | H+ [periplasm] + D-Lactate [periplasm] <=> H+ [cytosol] + D-Lactate [cytosol] | several | - | WP_077752159.1 | -
Deoxy D ribose transport via proton symport periplasm | H+ [periplasm] + Deoxyribose [periplasm] <=> H+ [cytosol] + Deoxyribose [cytosol] | several | - | - | -
Ethanol reversible transport via diffusion (periplasm) | Ethanol [periplasm] <=> Ethanol [cytosol] | several | - | none (spontaneous) | -
Fatty-acid--CoA ligase (isobutanoate transport via vectoral Co-A coupling) | ATP [cytosol] + CoA [cytosol] + H+ [periplasm] + Isobutyrate [periplasm] => AMP [cytosol] + H+ [cytosol] + Diphosphate [cytosol] + Isobutyryl-CoA [cytosol] | several | - | - | -
Formaldehyde transport via diffusion (periplasm) | Formaldehyde [periplasm] <=> Formaldehyde [cytosol] | several | - | none (spontaneous) | -
Iron (II) transport via ABC system (GTP) (periplasm) | GTP [cytosol] + H2O [cytosol] + Fe2+ [periplasm] => Fe2+ [cytosol] + GDP [cytosol] + H+ [cytosol] + Phosphate [cytosol] | several | - | WP_077754359.1 | -
Iron (III) transport via ABC system (GTP) (periplasm) | GTP [cytosol] + H2O [cytosol] + Fe3+ [periplasm] => Fe3+ [cytosol] + GDP [cytosol] + H+ [cytosol] + Phosphate [cytosol] | several | - | WP_077754359.1 | -
Enterochelin transport2 via ABC system periplasm | ATP [cytosol] + Enterochelin [cytosol] + H2O [cytosol] => ADP [cytosol] + H+ [cytosol] + Phosphate [cytosol] + Enterochelin [periplasm] | several | - | WP_077753315.1 or WP_077755711.1 | -
Ferrioxamine E fe transport via ABC system periplasm | ATP [cytosol] + H2O [cytosol] + Ferrioxamine-E-fe [periplasm] => ADP [cytosol] + H+ [cytosol] + Phosphate [cytosol] + Ferrioxamine-E-fe [cytosol] | several | - | - | -
Ferrioxamine E facilitated transport periplasm | Ferrioxamine-E [periplasm] <=> Ferrioxamine-E [cytosol] | several | - | - | -
Formamide transport | Formamide [cytosol] <=> Formamide [periplasm] | several | - | - | -
Fumarate transport via proton symport (2 H) (periplasm) | Fumarate [periplasm] + 2 H+ [periplasm] => Fumarate [cytosol] + 2 H+ [cytosol] | several | - | WP_077753538.1 or WP_077754877.1 | -
Succinate:fumarate antiporter (periplasm) | Succinate [cytosol] + Fumarate [periplasm] <=> Fumarate [cytosol] + Succinate [periplasm] | several | - | WP_077751975.1 | -
Succinate transport via proton symport (2 H) (periplasm) | 2 H+ [periplasm] + Succinate [periplasm] => 2 H+ [cytosol] + Succinate [cytosol] | several | - | WP_077753538.1 or WP_077754877.1 | -
Succintate transport via proton symport (3 H) (periplasm) | 3 H+ [periplasm] + Succinate [periplasm] => 3 H+ [cytosol] + Succinate [cytosol] | several | - | WP_077751975.1 | -
Fumarate transport via proton symport (3 H) (periplasm) | Fumarate [periplasm] + 3 H+ [periplasm] => Fumarate [cytosol] + 3 H+ [cytosol] | several | - | WP_077751975.1 | -
Sn-glycerol-3-phosphocholine transport via ABC system (periplasm) | ATP [cytosol] + H2O [cytosol] + Sn-Glycero-3-phosphocholine [periplasm] => ADP [cytosol] + Sn-Glycero-3-phosphocholine [cytosol] + H+ [cytosol] + Phosphate [cytosol] | several | - | - | -
Sn-glycerol-3-phosphoserine transport via ABC system (periplasm) | ATP [cytosol] + H2O [cytosol] + Glycerophosphoserine [periplasm] => ADP [cytosol] + Glycerophosphoserine [cytosol] + H+ [cytosol] + Phosphate [cytosol] | several | - | - | -
D-galacturonate transport via proton symport, reversible (periplasm) | D-Galacturonate [periplasm] + H+ [periplasm] <=> D-Galacturonate [cytosol] + H+ [cytosol] | several | - | WP_077754467.1 | -
D-gluconate transport via proton symport, reversible (periplasm) | D-Gluconate [periplasm] + H+ [periplasm] <=> D-Gluconate [cytosol] + H+ [cytosol] | several | - | WP_077751009.1 | -
D-glucose transport via PEP:Pyr PTS (periplasm) | Phosphoenolpyruvate [cytosol] + D-Glucose [periplasm] => D-Glucose 6-phosphate [cytosol] + Pyruvate [cytosol] | several | - | (WP_077751205.1 and WP_077751208.1) or (WP_077751205.1 and WP_077751208.1 and WP_077752485.1) or (WP_077751205.1 and WP_077751206.1 and WP_077751208.1 and WP_077752485.1) | -
D-glucarate transport via proton symport, reversible (periplasm) | D-Glucarate [periplasm] + H+ [periplasm] <=> D-Glucarate [cytosol] + H+ [cytosol] | several | - | - | -
D-glucuronate transport via proton symport, reversible (periplasm) | D-Glucuronate [periplasm] + H+ [periplasm] <=> D-Glucuronate [cytosol] + H+ [cytosol] | several | - | WP_077754467.1 | -
L-glutamate transport via proton symport, reversible (periplasm) | L-Glutamate [periplasm] + H+ [periplasm] <=> L-Glutamate [cytosol] + H+ [cytosol] | several | - | WP_077753999.1 | -
Na+/glutamate symport (periplasm) | L-Glutamate [periplasm] + Sodium [periplasm] => L-Glutamate [cytosol] + Sodium [cytosol] | several | - | WP_077753997.1 or WP_077755326.1 | -
Glycine betaine transport via proton symport (periplasm) | Glycine betaine [periplasm] + H+ [periplasm] => Glycine betaine [cytosol] + H+ [cytosol] | several | - | - | -
Sn-Glycerol 2-phosphate transport via ABC system (periplasm) | ATP [cytosol] + H2O [cytosol] + Glycerol 2-phosphate [periplasm] => ADP [cytosol] + Glycerol 2-phosphate [cytosol] + H+ [cytosol] + Phosphate [cytosol] | several | - | - | -
Glycolate transport via proton symport, reversible (periplasm) | Glycolate [periplasm] + H+ [periplasm] <=> Glycolate [cytosol] + H+ [cytosol] | several | - | WP_077752159.1 | -
Glycerol transport via channel (periplasm) | Glycerol [cytosol] <=> Glycerol [periplasm] | several | - | none (spontaneous) | -
Glycine transport in via sodium symport (periplasm) | Glycine [periplasm] + Sodium [periplasm] => Glycine [cytosol] + Sodium [cytosol] | several | - | WP_077752703.1 | -
Glutathione export via ABC system (cytoplasm to periplasm) | ATP [cytosol] + Reduced glutathione [cytosol] + H2O [cytosol] => ADP [cytosol] + H+ [cytosol] + Phosphate [cytosol] + Reduced glutathione [periplasm] | several | - | WP_077754935.1 and WP_077754936.1 | -
Guanine transport in via proton symport (periplasm) | Guanine [periplasm] + H+ [periplasm] => Guanine [cytosol] + H+ [cytosol] | several | - | WP_077752526.1 | -
Guanine transport via diffusion (periplasm) | Guanine [periplasm] <=> Guanine [cytosol] | several | - | WP_077752526.1 | -
H2O transport via diffusion (periplasm) | H2O [periplasm] <=> H2O [cytosol] | several | - | WP_077752815.1 (can also be spontaneous) | -
H2s transport (periplasm) | Hydrogen sulfide [cytosol] => Hydrogen sulfide [periplasm] | several | - | none (spontaneous) | -
Hexanoate transport via proton symport, reversible (periplasm) | H+ [periplasm] + Hexanoate (n-C6:0) [periplasm] <=> H+ [cytosol] + Hexanoate (n-C6:0) [cytosol] | several | - | WP_077751759.1 | -
L-homoserineserine efflux via proton symport | L-Homoserine [cytosol] + H+ [periplasm] => H+ [cytosol] + L-Homoserine [periplasm] | several | - | WP_077751732.1 or WP_077753667.1 | -
ICITt kt | H+ [periplasm] + Isocitrate [periplasm] <=> H+ [cytosol] + Isocitrate [cytosol] | several | - | - | -
L-isoleucine reversible transport via proton symport (periplasm) | H+ [periplasm] + L-Isoleucine [periplasm] <=> H+ [cytosol] + L-Isoleucine [cytosol] | several | - | WP_077752908.1 | -
Na+/myo-inositol symporter (periplasm) | Myo-Inositol [periplasm] + Sodium [periplasm] => Myo-Inositol [cytosol] + Sodium [cytosol] | several | - | WP_077753165.1 | -
KDO(2)-lipid IV A transport via ABC system (periplasm) | ATP [cytosol] + H2O [cytosol] + KDO(2)-lipid IV(A) [cytosol] => ADP [cytosol] + H+ [cytosol] + Phosphate [cytosol] + KDO(2)-lipid IV(A) [periplasm] | several | - | WP_077752063.1 or WP_077754825.1 | -
L-alanyl-D-glutamate transport in via proton symport (periplasm) | L-alanine-D-glutamate [periplasm] + H+ [periplasm] => L-alanine-D-glutamate [cytosol] + H+ [cytosol] | several | - | WP_077752806.1 or WP_077753845.1 or WP_077755552.1 | -
L-alanyl-L-glutamate transport in via proton symport (periplasm) | L-alanine-L-glutamate [periplasm] + H+ [periplasm] => L-alanine-L-glutamate [cytosol] + H+ [cytosol] | several | - | WP_077752806.1 or WP_077753845.1 or WP_077755552.1 | -
Lactose transport via proton aniport (periplasm) | Lactose [cytosol] + H+ [periplasm] => H+ [cytosol] + Lactose [periplasm] | several | - | WP_077754752.1 | -
L-leucine reversible transport via proton symport (periplasm) | H+ [periplasm] + L-Leucine [periplasm] <=> H+ [cytosol] + L-Leucine [cytosol] | several | - | WP_077752908.1 | -
L-lactate reversible transport via proton symport (periplasm) | H+ [periplasm] + L-Lactate [periplasm] <=> H+ [cytosol] + L-Lactate [cytosol] | several | - | WP_077752159.1 | -
L-lysine transport out via proton antiport (cytoplasm to periplasm) | L-Lysine [cytosol] + H+ [periplasm] => H+ [cytosol] + L-Lysine [periplasm] | several | - | WP_077751172.1 or WP_077754537.1 | -
Malate transport via proton symport (2 H) (periplasm) | 2 H+ [periplasm] + L-Malate [periplasm] => 2 H+ [cytosol] + L-Malate [cytosol] | several | - | WP_077753538.1 or WP_077754877.1 | -
Malate transport via proton symport (3 H) (periplasm) | 3 H+ [periplasm] + L-Malate [periplasm] => 3 H+ [cytosol] + L-Malate [cytosol] | several | - | WP_077751975.1 | -
Melibiose transport in via antiport (periplasm) | Melibiose [cytosol] + H+ [periplasm] => H+ [cytosol] + Melibiose [periplasm] | several | - | WP_077754752.1 | -
Methanol reversible transport via diffusion (periplasm) | Methanol [periplasm] <=> Methanol [cytosol] | several | - | none (spontaneous) | -
Nitrogen exchange, diffusion (periplasm) | Nitrogen [periplasm] <=> Nitrogen [cytosol] | several | - | - | -
Nicotinic acid uptake (periplasm) | Nicotinate [periplasm] => Nicotinate [cytosol] | several | - | - | -
NMN permease (periplasm) | NMN [periplasm] => NMN [cytosol] | several | - | WP_077752001.1 | -
Oxaloacetate transport via proton symport 2 H  periplasm | 2 H+ [periplasm] + Oxaloacetate [periplasm] => 2 H+ [cytosol] + Oxaloacetate [cytosol] | several | - | WP_077753538.1 or WP_077753667.1 or WP_077754877.1 | -
Orotate transport via proton symport (2 H) (periplasm) | 2 H+ [periplasm] + Orotate [periplasm] => 2 H+ [cytosol] + Orotate [cytosol] | several | - | WP_077753538.1 or WP_077754877.1 | -
Phosphatidate transport via ABC system (n-C12:0, periplasm) | ATP [cytosol] + H2O [cytosol] + 1,2-didodecanoyl-sn-glycerol 3-phosphate [cytosol] => ADP [cytosol] + H+ [cytosol] + Phosphate [cytosol] + 1,2-didodecanoyl-sn-glycerol 3-phosphate [periplasm] | several | - | WP_077752063.1 or WP_077754825.1 | -
Phosphatidate transport via ABC system (n-C14:0, periplasm) | ATP [cytosol] + H2O [cytosol] + 1,2-ditetradecanoyl-sn-glycerol 3-phosphate [cytosol] => ADP [cytosol] + H+ [cytosol] + Phosphate [cytosol] + 1,2-ditetradecanoyl-sn-glycerol 3-phosphate [periplasm] | several | - | WP_077752063.1 or WP_077754825.1 | -
Phosphatidate transport via ABC system (n-C14:1, periplasm) | ATP [cytosol] + H2O [cytosol] + 1,2-ditetradec-7-enoyl-sn-glycerol 3-phosphate [cytosol] => ADP [cytosol] + H+ [cytosol] + Phosphate [cytosol] + 1,2-ditetradec-7-enoyl-sn-glycerol 3-phosphate [periplasm] | several | - | WP_077752063.1 or WP_077754825.1 | -
Phosphatidate transport via ABC system (n-C16:0, periplasm) | ATP [cytosol] + H2O [cytosol] + 1,2-dihexadecanoyl-sn-glycerol 3-phosphate [cytosol] => ADP [cytosol] + H+ [cytosol] + Phosphate [cytosol] + 1,2-dihexadecanoyl-sn-glycerol 3-phosphate [periplasm] | several | - | WP_077752063.1 or WP_077754825.1 | -
Phosphatidate transport via ABC system (n-C16:1, periplasm) | ATP [cytosol] + H2O [cytosol] + 1,2-dihexadec-9-enoyl-sn-glycerol 3-phosphate [cytosol] => ADP [cytosol] + H+ [cytosol] + Phosphate [cytosol] + 1,2-dihexadec-9-enoyl-sn-glycerol 3-phosphate [periplasm] | several | - | WP_077752063.1 or WP_077754825.1 | -
Phosphatidate transport via ABC system (n-C18:0, periplasm) | ATP [cytosol] + H2O [cytosol] + 1,2-dioctadecanoyl-sn-glycerol 3-phosphate [cytosol] => ADP [cytosol] + H+ [cytosol] + Phosphate [cytosol] + 1,2-dioctadecanoyl-sn-glycerol 3-phosphate [periplasm] | several | - | WP_077752063.1 or WP_077754825.1 | -
Phosphatidate transport via ABC system (n-C18:1, periplasm) | ATP [cytosol] + H2O [cytosol] + 1,2-dioctadec-11-enoyl-sn-glycerol 3-phosphate [cytosol] => ADP [cytosol] + H+ [cytosol] + Phosphate [cytosol] + 1,2-dioctadec-11-enoyl-sn-glycerol 3-phosphate [periplasm] | several | - | WP_077752063.1 or WP_077754825.1 | -
Phenylacetic acid transport via sodium symport MSF | Sodium [periplasm] + Phenylacetic acid [periplasm] <=> Sodium [cytosol] + Phenylacetic acid [cytosol] | several | - | - | -
Phosphatidylethanolamine transport via ABC system (n-C12:0, periplasm) | ATP [cytosol] + H2O [cytosol] + Phosphatidylethanolamine (didodecanoyl, n-C12:0) [cytosol] => ADP [cytosol] + H+ [cytosol] + Phosphate [cytosol] + Phosphatidylethanolamine (didodecanoyl, n-C12:0) [periplasm] | several | - | WP_077752063.1 or WP_077753315.1 or WP_077754825.1 | -
Phosphatidylethanolamine transport via ABC system (n-C14:0, periplasm) | ATP [cytosol] + H2O [cytosol] + Phosphatidylethanolamine (ditetradecanoyl, n-C14:0) [cytosol] => ADP [cytosol] + H+ [cytosol] + Phosphate [cytosol] + Phosphatidylethanolamine (ditetradecanoyl, n-C14:0) [periplasm] | several | - | WP_077752063.1 or WP_077754825.1 | -
Phosphatidylethanolamine transport via ABC system (n-C14:1, periplasm) | ATP [cytosol] + H2O [cytosol] + Phosphatidylethanolamine (ditetradec-7-enoyl, n-C14:1) [cytosol] => ADP [cytosol] + H+ [cytosol] + Phosphate [cytosol] + Phosphatidylethanolamine (ditetradec-7-enoyl, n-C14:1) [periplasm] | several | - | WP_077752063.1 or WP_077754825.1 | -
Phosphatidylethanolamine transport via ABC system (n-C16:0, periplasm) | ATP [cytosol] + H2O [cytosol] + Phosphatidylethanolamine (dihexadecanoyl, n-C16:0) [cytosol] => ADP [cytosol] + H+ [cytosol] + Phosphate [cytosol] + Phosphatidylethanolamine (dihexadecanoyl, n-C16:0) [periplasm] | several | - | WP_077752063.1 or WP_077753315.1 or WP_077754825.1 | -
Phosphatidylethanolamine transport via ABC system (n-C16:1, periplasm) | ATP [cytosol] + H2O [cytosol] + Phosphatidylethanolamine (dihexadec-9enoyl, n-C16:1) [cytosol] => ADP [cytosol] + H+ [cytosol] + Phosphate [cytosol] + Phosphatidylethanolamine (dihexadec-9enoyl, n-C16:1) [periplasm] | several | - | WP_077752063.1 or WP_077753315.1 or WP_077754825.1 | -
Phosphatidylethanolamine transport via ABC system (n-C18:0, periplasm) | ATP [cytosol] + H2O [cytosol] + Phosphatidylethanolamine (dioctadecanoyl, n-C18:0) [cytosol] => ADP [cytosol] + H+ [cytosol] + Phosphate [cytosol] + Phosphatidylethanolamine (dioctadecanoyl, n-C18:0) [periplasm] | several | - | WP_077752063.1 or WP_077753315.1 or WP_077754825.1 | -
Phosphatidylethanolamine transport via ABC system (n-C18:1, periplasm) | ATP [cytosol] + H2O [cytosol] + Phosphatidylethanolamine (dioctadec-11-enoyl, n-C18:1) [cytosol] => ADP [cytosol] + H+ [cytosol] + Phosphate [cytosol] + Phosphatidylethanolamine (dioctadec-11-enoyl, n-C18:1) [periplasm] | several | - | WP_077752063.1 or WP_077753315.1 or WP_077754825.1 | -
Phosphatidylglycerol transport via ABC system (n-C12:0, periplasm) | ATP [cytosol] + H2O [cytosol] + Phosphatidylglycerol (didodecanoyl, n-C12:0) [cytosol] => ADP [cytosol] + H+ [cytosol] + Phosphate [cytosol] + Phosphatidylglycerol (didodecanoyl, n-C12:0) [periplasm] | several | - | WP_077752063.1 or WP_077754825.1 | -
Phosphatidylglycerol transport via ABC system (n-C14:0, periplasm) | ATP [cytosol] + H2O [cytosol] + Phosphatidylglycerol (ditetradecanoyl, n-C14:0) [cytosol] => ADP [cytosol] + H+ [cytosol] + Phosphate [cytosol] + Phosphatidylglycerol (ditetradecanoyl, n-C14:0) [periplasm] | several | - | WP_077752063.1 or WP_077754825.1 | -
Phosphatidylglycerol transport via ABC system (n-C14:1, periplasm) | ATP [cytosol] + H2O [cytosol] + Phosphatidylglycerol (ditetradec-7-enoyl, n-C14:1) [cytosol] => ADP [cytosol] + H+ [cytosol] + Phosphate [cytosol] + Phosphatidylglycerol (ditetradec-7-enoyl, n-C14:1) [periplasm] | several | - | WP_077752063.1 or WP_077754825.1 | -
Phosphatidylglycerol transport via ABC system (n-C16:0, periplasm) | ATP [cytosol] + H2O [cytosol] + Phosphatidylglycerol (dihexadecanoyl, n-C16:0) [cytosol] => ADP [cytosol] + H+ [cytosol] + Phosphate [cytosol] + Phosphatidylglycerol (dihexadecanoyl, n-C16:0) [periplasm] | several | - | WP_077752063.1 or WP_077754825.1 | -
Phosphatidylglycerol transport via ABC system (n-C16:1, periplasm) | ATP [cytosol] + H2O [cytosol] + Phosphatidylglycerol (dihexadec-9-enoyl, n-C16:1) [cytosol] => ADP [cytosol] + H+ [cytosol] + Phosphate [cytosol] + Phosphatidylglycerol (dihexadec-9-enoyl, n-C16:1) [periplasm] | several | - | WP_077752063.1 or WP_077754825.1 | -
Phosphatidylglycerol transport via ABC system (n-C18:0, periplasm) | ATP [cytosol] + H2O [cytosol] + Phosphatidylglycerol (dioctadecanoyl, n-C18:0) [cytosol] => ADP [cytosol] + H+ [cytosol] + Phosphate [cytosol] + Phosphatidylglycerol (dioctadecanoyl, n-C18:0) [periplasm] | several | - | WP_077752063.1 or WP_077754825.1 | -
Phosphatidylglycerol transport via ABC system (n-C18:1, periplasm) | ATP [cytosol] + H2O [cytosol] + Phosphatidylglycerol (dioctadec-11-enoyl, n-C18:1) [cytosol] => ADP [cytosol] + H+ [cytosol] + Phosphate [cytosol] + Phosphatidylglycerol (dioctadec-11-enoyl, n-C18:1) [periplasm] | several | - | WP_077752063.1 or WP_077754825.1 | -
Phosphatidylglycerophosphate transport via ABC system (n-C12:0, periplasm) | ATP [cytosol] + H2O [cytosol] + Phosphatidylglycerophosphate (didodecanoyl, n-C12:0) [cytosol] => ADP [cytosol] + H+ [cytosol] + Phosphate [cytosol] + Phosphatidylglycerophosphate (didodecanoyl, n-C12:0) [periplasm] | several | - | WP_077752063.1 or WP_077753315.1 or WP_077754825.1 | -
Phosphatidylglycerophosphate transport via ABC system (n-C14:0, periplasm) | ATP [cytosol] + H2O [cytosol] + Phosphatidylglycerophosphate (ditetradecanoyl, n-C14:0) [cytosol] => ADP [cytosol] + H+ [cytosol] + Phosphate [cytosol] + Phosphatidylglycerophosphate (ditetradecanoyl, n-C14:0) [periplasm] | several | - | WP_077752063.1 or WP_077754825.1 | -
Phosphatidylglycerophosphate transport via ABC system (n-C14:1, periplasm) | ATP [cytosol] + H2O [cytosol] + Phosphatidylglycerophosphate (ditetradec-7-enoyl, n-C14:1) [cytosol] => ADP [cytosol] + H+ [cytosol] + Phosphate [cytosol] + Phosphatidylglycerophosphate (ditetradec-7-enoyl, n-C14:1) [periplasm] | several | - | WP_077752063.1 or WP_077754825.1 | -
Phosphatidylglycerophosphate transport via ABC system (n-C16:0, periplasm) | ATP [cytosol] + H2O [cytosol] + Phosphatidylglycerophosphate (dihexadecanoyl, n-C16:0) [cytosol] => ADP [cytosol] + H+ [cytosol] + Phosphate [cytosol] + Phosphatidylglycerophosphate (dihexadecanoyl, n-C16:0) [periplasm] | several | - | WP_077752063.1 or WP_077753315.1 or WP_077754825.1 | -
Phosphatidylglycerophosphate transport via ABC system (n-C16:1, periplasm) | ATP [cytosol] + H2O [cytosol] + Phosphatidylglycerophosphate (dihexadec-9-enoyl, n-C16:1) [cytosol] => ADP [cytosol] + H+ [cytosol] + Phosphate [cytosol] + Phosphatidylglycerophosphate (dihexadec-9-enoyl, n-C16:1) [periplasm] | several | - | WP_077752063.1 or WP_077753315.1 or WP_077754825.1 | -
Phosphatidylglycerophosphate transport via ABC system (n-C18:0, periplasm) | ATP [cytosol] + H2O [cytosol] + Phosphatidylglycerophosphate (dioctadecanoyl, n-C18:0) [cytosol] => ADP [cytosol] + H+ [cytosol] + Phosphate [cytosol] + Phosphatidylglycerophosphate (dioctadecanoyl, n-C18:0) [periplasm] | several | - | WP_077752063.1 or WP_077753315.1 or WP_077754825.1 | -
Phosphatidylglycerophosphate transport via ABC system (n-C18:1, periplasm) | ATP [cytosol] + H2O [cytosol] + Phosphatidylglycerophosphate (dioctadec-11-enoyl, n-C18:1) [cytosol] => ADP [cytosol] + H+ [cytosol] + Phosphate [cytosol] + Phosphatidylglycerophosphate (dioctadec-11-enoyl, n-C18:1) [periplasm] | several | - | WP_077752063.1 or WP_077753315.1 or WP_077754825.1 | -
H+/Propionate symporter (periplasm) | H+ [periplasm] + Propionate (n-C3:0) [periplasm] => H+ [cytosol] + Propionate (n-C3:0) [cytosol] | several | - | WP_077753581.1 | -
Na+/Propionate symporter (periplasm) | Sodium [periplasm] + Propionate (n-C3:0) [periplasm] => Sodium [cytosol] + Propionate (n-C3:0) [cytosol] | several | - | WP_077752194.1 or WP_077753581.1 | -
L-Prolinylglycine (Pro-Gly) transport via ABC system (periplasm) | ATP [cytosol] + H2O [cytosol] + L-Prolinylglycine [periplasm] => ADP [cytosol] + H+ [cytosol] + Phosphate [cytosol] + L-Prolinylglycine [cytosol] | several | - | - | -
Na+/Proline-L symporter (periplasm) | Sodium [periplasm] + L-Proline [periplasm] => Sodium [cytosol] + L-Proline [cytosol] | several | - | WP_077752194.1 | -
Putrescine transport via ABC system (periplasm) | ATP [cytosol] + H2O [cytosol] + Putrescine [periplasm] => ADP [cytosol] + H+ [cytosol] + Phosphate [cytosol] + Putrescine [cytosol] | several | 3.6.3.31 | (WP_077752842.1 and WP_077752843.1 and WP_077752844.1 and WP_077752845.1) or (WP_077752842.1 and WP_077752843.1 and WP_077752844.1 and WP_077754014.1) | -
Pyruvate transport via sodium symport | Sodium [periplasm] + Pyruvate [periplasm] => Sodium [cytosol] + Pyruvate [cytosol] | several | - | WP_077753581.1 | -
D-ribose transport via ABC system (periplasm) | ATP [cytosol] + H2O [cytosol] + D-Ribose [periplasm] => ADP [cytosol] + H+ [cytosol] + Phosphate [cytosol] + D-Ribose [cytosol] | several | 3.6.3.17 | WP_077753013.1 and WP_077753014.1 and WP_077753015.1 and WP_077753016.1 | -
Salmochelin S4 transport via ABC system periplasm | ATP [cytosol] + H2O [cytosol] + Salmochelin-S4 [cytosol] => ADP [cytosol] + H+ [cytosol] + Phosphate [cytosol] + Salmochelin-S4 [periplasm] | several | - | WP_077753315.1 or WP_077755711.1 | -
L-serine reversible transport via proton symport (periplasm) | H+ [periplasm] + L-Serine [periplasm] <=> H+ [cytosol] + L-Serine [cytosol] | several | - | WP_077752931.1 | -
L-serine via sodium symport (periplasm) | Sodium [periplasm] + L-Serine [periplasm] => Sodium [cytosol] + L-Serine [cytosol] | several | - | WP_077753758.1 | -
Taurine transport via ABC system (periplasm) | ATP [cytosol] + H2O [cytosol] + Taurine [periplasm] => ADP [cytosol] + H+ [cytosol] + Phosphate [cytosol] + Taurine [cytosol] | several | 3.6.3.36 | - | -
Trehalose transport via PEP:Pyr PTS (periplasm) | Phosphoenolpyruvate [cytosol] + Trehalose [periplasm] => Pyruvate [cytosol] + Alpha,alpha'-Trehalose 6-phosphate [cytosol] | several | 2.7.1.69 | - | -
L-tryptophan reversible transport via proton symport (periplasm) | H+ [periplasm] + L-Tryptophan [periplasm] <=> H+ [cytosol] + L-Tryptophan [cytosol] | several | - | WP_077750835.1 | -
L-tyrosine reversible transport via proton symport (periplasm) | H+ [periplasm] + L-Tyrosine [periplasm] <=> H+ [cytosol] + L-Tyrosine [cytosol] | several | - | WP_077753096.1 | -
Urea transport via facilitate diffusion (periplasm) | Urea [periplasm] <=> Urea [cytosol] | several | - | WP_077751600.1 | -
L-valine reversible transport via proton symport (periplasm) | H+ [periplasm] + L-Valine [periplasm] <=> H+ [cytosol] + L-Valine [cytosol] | several | - | WP_077752908.1 | -
Xanthine transport in via proton symport (periplasm) | H+ [periplasm] + Xanthine [periplasm] => H+ [cytosol] + Xanthine [cytosol] | several | - | WP_077752526.1 | -
D-xylose transport in via proton symport (periplasm) | H+ [periplasm] + D-Xylose [periplasm] => H+ [cytosol] + D-Xylose [cytosol] | several | - | WP_077751375.1 | -
L-arabinose transport via proton symport (periplasm) | L-Arabinose [periplasm] + H+ [periplasm] <=> L-Arabinose [cytosol] + H+ [cytosol] | several | - | - | -
L-arabinose transport via proton antiport (periplasm) | L-Arabinose [cytosol] + H+ [periplasm] => H+ [cytosol] + L-Arabinose [periplasm] | several | - | WP_077754752.1 | -
Arginine/agmatine antiport (periplasm) | Agmatine [cytosol] + L-Arginine [periplasm] <=> L-Arginine [cytosol] + Agmatine [periplasm] | several | - | WP_077750869.1 | -
L-arginine transport out via proton antiport (cytoplasm to periplasm) | L-Arginine [cytosol] + H+ [periplasm] => H+ [cytosol] + L-Arginine [periplasm] | several | - | WP_077751172.1 | -
Arsenate reversible transport via symport (periplasm) | H+ [periplasm] + Arsenate [periplasm] <=> Arsenate [cytosol] + H+ [cytosol] | several | - | - | -
Arsenate transporter via sodium antiport (periplasm) | Arsenate [cytosol] + Sodium [periplasm] => Sodium [cytosol] + Arsenate [periplasm] | several | - | WP_077755184.1 | -
D-arabinose transport via proton symport (periplasm) | H+ [periplasm] + D Arabinose [periplasm] => H+ [cytosol] + D Arabinose [cytosol] | several | - | WP_077754544.1 | -
D-arabinose transport via proton antiport (periplasm) | H+ [periplasm] + D Arabinose [cytosol] => H+ [cytosol] + D Arabinose [periplasm] | several | - | WP_077753011.1 or WP_077754752.1 | -
Formate transport via proton symport (uptake only, periplasm) | Formate [periplasm] + H+ [periplasm] => Formate [cytosol] + H+ [cytosol] | several | - | WP_077753699.1 | -
Formate transport via diffusion (cytoplasm to periplasm) | Formate [cytosol] => Formate [periplasm] | several | - | WP_077753699.1 | -
Oxalate:Formate antiporter (periplasm) | Formate [cytosol] + Oxalate [periplasm] <=> Oxalate [cytosol] + Formate [periplasm] | several | - | WP_077751471.1 | -
Indole transport via proton symport, irreversible (periplasm) | H+ [cytosol] + Indole [cytosol] => H+ [periplasm] + Indole [periplasm] | several | - | WP_077750770.1 or (WP_077750770.1 and WP_077750771.1) or (WP_077750770.1 and WP_077750771.1 and WP_077755002.1) | -
Indole transport via proton symport, reversible (periplasm) | H+ [periplasm] + Indole [periplasm] <=> H+ [cytosol] + Indole [cytosol] | several | - | WP_077750835.1 | -
L-threonine efflux transport via proton antiport (periplasm) | L-Threonine [cytosol] + H+ [periplasm] => H+ [cytosol] + L-Threonine [periplasm] | several | - | WP_077750965.1 or WP_077753667.1 | -
L-threonine  via sodium symport (periplasm) | Sodium [periplasm] + L-Threonine [periplasm] => Sodium [cytosol] + L-Threonine [cytosol] | several | - | WP_077753758.1 | -

Genes: WP_077755423.1, WP_077751759.1, WP_077751205.1, WP_077751208.1, WP_077752485.1, WP_077751206.1, WP_077752362.1, WP_077753581.1, WP_077752526.1, WP_077754303.1, WP_077752703.1, WP_077754752.1, WP_077750869.1, WP_077751172.1, WP_077755184.1, WP_077753538.1, WP_077754877.1, WP_077751975.1, WP_077753999.1, WP_077750768.1, WP_077752345.1, WP_077755566.1, WP_077751252.1, WP_077754935.1, WP_077754936.1, WP_077754544.1, WP_077753011.1, WP_077752159.1, WP_077754359.1, WP_077753315.1, WP_077755711.1, WP_077753699.1, WP_077754467.1, WP_077751009.1, WP_077753997.1, WP_077755326.1, WP_077752815.1, WP_077751732.1, WP_077753667.1, WP_077752908.1, WP_077750770.1, WP_077750771.1, WP_077755002.1, WP_077750835.1, WP_077753165.1, WP_077752063.1, WP_077754825.1, WP_077752806.1, WP_077753845.1, WP_077755552.1, WP_077754537.1, WP_077752001.1, WP_077751471.1, WP_077752194.1, WP_077752842.1, WP_077752843.1, WP_077752844.1, WP_077752845.1, WP_077754014.1, WP_077753013.1, WP_077753014.1, WP_077753015.1, WP_077753016.1, WP_077752931.1, WP_077753758.1, WP_077750965.1, WP_077753096.1, WP_077751600.1, WP_077751375.1